Protein homeostasis > proteolysis > metallopeptidase activities > M48 families
Malus domestica, MapMan bin assignment (PLAZA 5.0)

Identifier: 19.4.5.5
Parent bin: Protein homeostasis > proteolysis > metallopeptidase activities
Child terms with annotated genes: Protein homeostasis > proteolysis > metallopeptidase activities > M48 families > zinc metalloprotease (PGM48) (1); Protein homeostasis > proteolysis > metallopeptidase activities > M48 families > zinc metalloprotease (STE24) (1); Protein homeostasis > proteolysis > metallopeptidase activities > M48 families > zinc metalloprotease (OMA1) (4)

Protein homeostasis > proteolysis > metallopeptidase activities > M48 families > zinc metalloprotease (PGM48) (1):
- MD09G1011200

Protein homeostasis > proteolysis > metallopeptidase activities > M48 families > zinc metalloprotease (STE24) (1):
- MD01G1069400

Protein homeostasis > proteolysis > metallopeptidase activities > M48 families > zinc metalloprotease (OMA1) (4):
- MD07G1260500
- MD01G1187900
- MD07G1015000
- MD07G1261400
